1,3,5-trimethoxybenzene biosynthesis

Organism: Arabidopsis thaliana
Source: AraCyc 15.0
This pathway was predicted computationally in this organism.

Steps:
1. S-adenosyl-L-methionine + phloroglucinol => H+ + 3,5-dihydroxyanisole + S-adenosyl-L-homocysteine (EC 2.1.1; RXN-9020)
   enzyme: phloroglucinol O-methyltransferase, encoded by AT1G62900.1, AT1G77520.1, AT1G63140.4; evidence: computational
2. S-adenosyl-L-methionine + 3,5-dihydroxyanisole => H+ + 3,5-dimethoxyphenol + S-adenosyl-L-homocysteine (EC 2.1.1; RXN-9021)
   enzyme: 3,5-dihydroxyanisole  O-methyltransferase, encoded by AT5G07270.1, AT4G35160.1, AT5G57740.1; evidence: computational
3. S-adenosyl-L-methionine + 3,5-dimethoxyphenol => H+ + 1,3,5-trimethoxybenzene + S-adenosyl-L-homocysteine (EC 2.1.1; RXN-9022)
   enzyme: 3,5-dimethoxyphenol O-methyltransferase, encoded by AT4G35160.1, AT5G57740.1, AT5G07270.1; evidence: computational

Genes (6): AT1G62900, AT1G77520, AT1G63140, XBAT33, AT4G35160, XBAT32

Identifier: PWY-5765
Synonyms: trimethoxybenzene biosynthesis; TMB biosynthesis
Pathway class: Aromatic Compound Biosynthesis; Secondary Metabolite Biosynthesis
Evidence: computational

Summary:
Supporting evidence for this pathway in Arabidopsis thaliana col: Enzyme(s) that catalyzes one or more of the key reactions in this pathway were predicted in Arabidopsis thaliana col. 

Summary from MetaCyc:

Roses emit scent compounds that mainly belong to terpenoid, phenolic or fatty acid derivatives. The modern hybrid roses have lost their scent features as they have been bred for color and shape [PMID 17520281]. The ancestral European and Chinese roses emit scent compounds and the essential oils extracted from their petals are extensively used in perfumes, cosmetics and aromatherapy. The Chinese roses emit different scent compounds than European roses. 1,2,3-Trimethoxybenzene is one such compound that is predominant in the Chinese variety and absent in European roses which produce primarily phenolic methyl ethers [PMID 15122041].

1,2,3-Trimethoxybenzene is produced by a three-step methylation reaction from the precursor molecule phloroglucinol, and its two derivatives:3,5-dihydroxyanisole and 3,5-dimethoxyphenol by O-methyltransferases [PMID 16233496]. 

Scent volatiles and the enzyme O-methyltransferase are localized in upper and lower epidermal layers of rose petals and are emitted from there. The non-scented varieties showed no anatomical difference of the adaxial and abaxial petal layers and the lack of fragrance was solely due to reduction in both biosynthesis and emission of scent volatiles [PMID 17520281].
